# Butanoate metabolism - Novosphingobium pentaromativorans
KEGG pathway npn00650
Organism: Novosphingobium pentaromativorans (Prokaryotes > Bacteria > Alphaproteobacteria > Novosphingobium)
Genes are placed on KEGG's reference pathway by orthology. The organism may not use every step.
Class: Metabolism > Carbohydrate metabolism

Ketone body biosynthesis, acetyl-CoA => acetoacetate/3-hydroxybutyrate/acetone (module M00088, partly present):
Step 1: Acetyl-CoA <=> Acetoacetyl-CoA. 2 Acetyl-CoA <=> CoA + Acetoacetyl-CoA (R00238, EC 2.3.1.16, 2.3.1.9). Catalysed by acetyl-CoA C-acetyltransferase: JI59_08635, JI59_01695, JI59_09705, JI59_02890, JI59_17580, JI59_21575.
Step 2: Acetoacetyl-CoA + Acetyl-CoA => (S)-3-Hydroxy-3-methylglutaryl-CoA. Reaction R01978. No gene is listed for this step.
Step 3: (S)-3-Hydroxy-3-methylglutaryl-CoA => Acetoacetate + Acetyl-CoA. (S)-3-Hydroxy-3-methylglutaryl-CoA <=> Acetyl-CoA + Acetoacetate (R01360, EC 4.1.3.4). Catalysed by hydroxymethylglutaryl-CoA lyase: JI59_21855.
Step 4: Acetoacetate <=> (R)-3-Hydroxybutanoate. (R)-3-Hydroxybutanoate + NAD+ <=> Acetoacetate + NADH + H+ (R01361, EC 1.1.1.30). Catalysed by 3-hydroxybutyrate dehydrogenase: JI59_10020.
Step 5: From the product of step 3: Acetoacetate => Acetone. Reaction R01366. No gene is listed for this step.

Further reactions:
- Succinate semialdehyde => Succinate. Succinate semialdehyde + NAD+ + H2O <=> Succinate + NADH + H+ (R00713, EC 1.2.1.16). Catalysed by succinate-semialdehyde dehydrogenase / glutarate-semialdehyde dehydrogenase: gabD (JI59_12545), gabD (JI59_22635), gabD (JI59_04165), JI59_22075, gabD (JI59_24545), gabD (JI59_22435), gabD (JI59_00995).
- Succinate semialdehyde => Succinate. Succinate semialdehyde + NADP+ + H2O <=> Succinate + NADPH + H+ (R00714, EC 1.2.1.16, 1.2.1.79). Catalysed by succinate-semialdehyde dehydrogenase / glutarate-semialdehyde dehydrogenase: gabD, JI59_22075.
- Acetoacetate <=> Acetoacetyl-CoA. Succinyl-CoA + Acetoacetate <=> Succinate + Acetoacetyl-CoA (R00410, EC 2.8.3.5). Catalysed by 3-oxoacid CoA-transferase subunit A: JI59_08620, JI59_12465; 3-oxoacid CoA-transferase subunit B: JI59_08615, JI59_12470.
- Succinate <=> Fumarate. Quinone + Succinate <=> Hydroquinone + Fumarate (R02164, EC 1.3.5.1). Catalysed by succinate dehydrogenase flavoprotein subunit: JI59_01245; succinate dehydrogenase iron-sulfur subunit: JI59_19175; succinate dehydrogenase cytochrome b subunit: JI59_01235; succinate dehydrogenase membrane anchor subunit: JI59_01240.
- (R)-Malate <=> Pyruvate. (R)-Malate + NAD+ <=> Pyruvate + CO2 + NADH + H+ (R00215, EC 1.1.1.83). Catalysed by tartrate dehydrogenase/decarboxylase / D-malate dehydrogenase: JI59_24780, JI59_22640.
- Pyruvate => (S)-2-Acetolactate. (S)-2-Acetolactate + CO2 <=> 2 Pyruvate (R00226, EC 2.2.1.6). Catalysed by acetolactate synthase I/II/III large subunit: JI59_00525, JI59_02725, JI59_21500; acetolactate synthase I/III small subunit: JI59_00520.
- Diacetyl => (S)-Acetoin. Diacetyl + NADH + H+ <=> (S)-Acetoin + NAD+ (R09078, EC 1.1.1.304). Catalysed by meso-butanediol dehydrogenase / (S,S)-butanediol dehydrogenase / diacetyl reductase: JI59_21990, JI59_08405.
- (S)-Acetoin <=> (S,S)-Butane-2,3-diol. (S,S)-Butane-2,3-diol + NAD+ <=> (S)-Acetoin + NADH + H+ (R03707, EC 1.1.1.76). Catalysed by meso-butanediol dehydrogenase / (S,S)-butanediol dehydrogenase / diacetyl reductase: JI59_21990, JI59_08405.
- Pyruvate => Acetyl-CoA. 2 Reduced ferredoxin + Acetyl-CoA + CO2 + 2 H+ <=> 2 Oxidized ferredoxin + Pyruvate + CoA (R01196, EC 1.2.7.11). Catalysed by 2-oxoglutarate/2-oxoacid ferredoxin oxidoreductase subunit alpha: JI59_01290; 2-oxoglutarate/2-oxoacid ferredoxin oxidoreductase subunit beta: JI59_01295.
- Butanal => Butanoyl-CoA. Butanal + CoA + NAD+ <=> Butanoyl-CoA + NADH + H+ (R01172, EC 1.2.1.10). Catalysed by acetaldehyde dehydrogenase: JI59_24635.
- Crotonoyl-CoA <=> (S)-3-Hydroxybutanoyl-CoA. (S)-3-Hydroxybutanoyl-CoA <=> Crotonoyl-CoA + H2O (R03026, EC 4.2.1.17). Catalysed by enoyl-CoA hydratase: JI59_18040.
- (S)-3-Hydroxybutanoyl-CoA <=> Acetoacetyl-CoA. (S)-3-Hydroxybutanoyl-CoA + NAD+ <=> Acetoacetyl-CoA + NADH + H+ (R01975, EC 1.1.1.35). Catalysed by 3-hydroxyacyl-CoA dehydrogenase: JI59_12990.
- (S)-3-Hydroxybutanoyl-CoA <=> Acetoacetyl-CoA. (S)-3-Hydroxybutanoyl-CoA + NADP+ <=> Acetoacetyl-CoA + NADPH + H+ (R01976, EC 1.1.1.157). Catalysed by 3-hydroxybutyryl-CoA dehydrogenase: JI59_11040, JI59_17600, JI59_19860, JI59_20015.
- (R)-3-Hydroxybutanoyl-CoA <=> Acetoacetyl-CoA. (R)-3-Hydroxybutanoyl-CoA + NADP+ <=> Acetoacetyl-CoA + NADPH + H+ (R01977, EC 1.1.1.36). Catalysed by acetoacetyl-CoA reductase: JI59_20750, JI59_11175.
- (R)-3-Hydroxybutanoyl-CoA <=> Poly-beta-hydroxybutyrate. n (R)-3-Hydroxybutanoyl-CoA <=> Poly-beta-hydroxybutyrate + n CoA (R04254, EC 2.3.1.304). Catalysed by poly[(R)-3-hydroxyalkanoate] polymerase subunit PhaC: JI59_07795, JI59_23125.
- Poly-beta-hydroxybutyrate <=> (R)-3-((R)-3-Hydroxybutanoyloxy)butanoate. Poly-beta-hydroxybutyrate + H2O <=> Poly[(R)-3-hydroxybutanoate]x + (R)-3-((R)-3-Hydroxybutanoyloxy)butanoate (R05118, EC 3.1.1.75). Catalysed by poly(3-hydroxybutyrate) depolymerase: JI59_07700, JI59_18935.
- meso-2,3-Butanediol <=> (R)-Acetoin. meso-2,3-Butanediol + NAD+ <=> (R)-Acetoin + NADH + H+ (R10505, EC 1.1.1.-). Catalysed by meso-butanediol dehydrogenase / (S,S)-butanediol dehydrogenase / diacetyl reductase: JI59_21990, JI59_08405.

Compounds on the reference map, across all species:
Pyruvate; Acetyl-CoA; L-Glutamate; 2-Oxoglutarate; Succinate; Succinyl-CoA; Fumarate; Methanol; Butanoyl-CoA; Acetoacetate; Acetone; Succinate semialdehyde; Butanoic acid; Acetoacetyl-CoA; 4-Aminobutanoate; (S)-3-Hydroxy-3-methylglutaryl-CoA; (R)-Malate; Diacetyl; (R)-Acetoin; Crotonoyl-CoA; 4-Hydroxybutanoic acid; (R)-3-Hydroxybutanoate; (S)-3-Hydroxybutanoyl-CoA; Maleic acid; Butanal; (S)-Acetoin; Propan-2-ol; Vinylacetyl-CoA; Glutaconyl-1-CoA; Butanoylphosphate; 2-Hydroxyglutarate; (R,R)-Butane-2,3-diol; (S,S)-Butane-2,3-diol; 2-Hydroxyglutaryl-CoA; (R)-3-Hydroxybutanoyl-CoA; (R)-3-((R)-3-Hydroxybutanoyloxy)butanoate; (S)-2-Acetolactate; 1-Butanol; Poly-beta-hydroxybutyrate; 3-Butynoate; 3-Butyn-1-al; 3-Butyn-1-ol; 4-Hydroxybutyryl-CoA; Methyl acetate; meso-2,3-Butanediol; Propane; Butane

Related pathways:
- Glycolysis / Gluconeogenesis; Citrate cycle (TCA cycle); Alanine, aspartate and glutamate metabolism; Arginine and proline metabolism; Pyruvate metabolism; Vitamin B6 metabolism
